Organism: Brevibacillus gelatini. Proteins placed by automatic annotation (unreviewed entries).

Sub-pathway: cob(II)yrinate a,c-diamide from sirohydrochlorin (anaerobic route)
Step 6 of 10: cobalt-precorrin-5B (C(1))-methyltransferase (EC 2.1.1.195). Genes: cbiD (EDM57_20565, A0A3M8ANQ3)
  Co-precorrin-5B + S-adenosyl-L-methionine = Co-precorrin-6A + S-adenosyl-L-homocysteine [RHEA:26285]
Step 10 of 10: cobyrinate a,c-diamide synthase (glutamine-hydrolyzing) (EC 6.3.5.11). Genes: cbiA (EDM57_20590, A0A3M8AP84)
  cob(II)yrinate + 2 L-glutamine + 2 ATP + 2 H2O = cob(II)yrinate a,c diamide + 2 L-glutamate + 2 ADP + 2 phosphate + 2 H(+) [RHEA:26289]

Sub-pathway: adenosylcobalamin from cob(II)yrinate a,c-diamide
Step 2 of 7: corrinoid adenosyltransferase (EC 2.5.1.17). Genes: EDM57_21485 (A0A3M8AMX6)
  2 cob(II)alamin + reduced [electron-transfer flavoprotein] + 2 ATP = 2 adenosylcob(III)alamin + 2 triphosphate + oxidized [electron-transfer flavoprotein] + 3 H(+) [RHEA:28671]
  2 cob(II)yrinate a,c diamide + reduced [electron-transfer flavoprotein] + 2 ATP = 2 adenosylcob(III)yrinate a,c-diamide + 2 triphosphate + oxidized [electron-transfer flavoprotein] + 3 H(+) [RHEA:11528]
Step 5 of 7: adenosylcobinamide-phosphate guanylyltransferase (EC 2.7.7.62); adenosylcobinamide kinase (EC 2.7.1.156). Genes: EDM57_19445 (A0A3M8AQY4)
  adenosylcob(III)inamide phosphate + GTP + H(+) = adenosylcob(III)inamide-GDP + diphosphate [RHEA:22712]
  adenosylcob(III)inamide + GTP = adenosylcob(III)inamide phosphate + GDP + H(+) [RHEA:15765]
  adenosylcob(III)inamide + ATP = adenosylcob(III)inamide phosphate + ADP + H(+) [RHEA:15769]
Step 5 of 7: adenosylcobinamide-phosphate guanylyltransferase (EC 2.7.7.62); adenosylcobinamide kinase (EC 2.7.1.156). Genes: EDM57_20525 (A0A3M8ANQ9)
  adenosylcob(III)inamide phosphate + GTP + H(+) = adenosylcob(III)inamide-GDP + diphosphate [RHEA:22712]
  adenosylcob(III)inamide + ATP = adenosylcob(III)inamide phosphate + ADP + H(+) [RHEA:15769]
  adenosylcob(III)inamide + GTP = adenosylcob(III)inamide phosphate + GDP + H(+) [RHEA:15765]
Step 7 of 7: adenosylcobinamide-GDP ribazoletransferase (EC 2.7.8.26). Genes: cobS (EDM57_20530, A0A3M8AQA8)
  alpha-ribazole + adenosylcob(III)inamide-GDP = adenosylcob(III)alamin + GMP + H(+) [RHEA:16049]
  alpha-ribazole 5'-phosphate + adenosylcob(III)inamide-GDP = adenosylcob(III)alamin 5'-phosphate + GMP + H(+) [RHEA:23560]

Not placed at a step:
Member: threonine-phosphate decarboxylase (EC 4.1.1.81). Genes: EDM57_20520 (A0A3M8AQM1)
  O-phospho-L-threonine + H(+) = (R)-1-aminopropan-2-yl phosphate + CO2 [RHEA:11492]
Other members. Genes: cobI (EDM57_20575, A0A3M8ANR8), cobJ (EDM57_20545, A0A3M8ANS3), cobQ (EDM57_20595, A0A3M8ANT3), cobK (EDM57_20555, A0A3M8ANU3), EDM57_20560 (A0A3M8AP43), cobD (EDM57_20540, A0A3M8AP74), cobM (EDM57_20580, A0A3M8AQC2), cbiE (EDM57_20570, A0A3M8AQN1), cbiM (EDM57_15405, A0A3M8AV01), cbiN (EDM57_15400, A0A3M8AV53)

Pathway: adenosylcobalamin biosynthesis (cofactor biosynthesis) in Brevibacillus gelatini.
